Gluconeogenesis in Salinibacterium xinjiangense

Class: Carbohydrate biosynthesis. Proteins placed by automatic annotation (unreviewed entries).

Member: phosphoenolpyruvate carboxykinase (GTP) (EC 4.1.1.32). Genes: pckG (SAMN06296378_1503, A0A2C8ZJZ6)
  oxaloacetate + GTP = phosphoenolpyruvate + GDP + CO2 [RHEA:10388]
Member: fructose-bisphosphatase (EC 3.1.3.11). Genes: SAMN06296378_1324 (A0A2C8ZHB0)
  beta-D-fructose 1,6-bisphosphate + H2O = beta-D-fructose 6-phosphate + phosphate [RHEA:11064]
Member: triose-phosphate isomerase (EC 5.3.1.1). Genes: SAMN06296378_2488 (A0A2C9A0J0), tpiA (SAMN06296378_2837, A0A2C9A2Z1)
  D-glyceraldehyde 3-phosphate = dihydroxyacetone phosphate [RHEA:18585]
